Candida parapsilosis SR23, CBS 7157

Carbohydrate-active enzymes of this genome, by CAZy family (locus or protein name [GenBank protein]).
Taxonomy ID: 5480
Lineage: cellular organisms; Eukaryota; Opisthokonta; Fungi; Dikarya; Ascomycota; saccharomyceta; Saccharomycotina; Pichiomycetes; Serinales; Debaryomycetaceae; Lodderomyces
Glycoside Hydrolases (GH) in 64 proteins; GlycosylTransferases (GT) in 71 proteins; Carbohydrate Esterases (CE) in 2 proteins; Auxiliary Activitys (AA) in 11 proteins; Carbohydrate-Binding Modules (CBM) in 11 proteins

GH2 (1): CPARSR23_P25880 [CAK9683595.1]
GH3 (2): CPARSR23_P00970 [CAK9681104.1]; CPARSR23_P25290 [CAK9683536.1]
GH5 (5): CPARSR23_P46770 [CAK9685684.1]; CPARSR23_P20270 [CAK9683034.1]; CPARSR23_P14370 [CAK9682444.1]; CPARSR23_P20900 [CAK9683097.1]; CPARSR23_P18670 [CAK9682874.1]
GH13 (2): CPARSR23_P34660 [CAK9684473.1]; CPARSR23_P24190 [CAK9683426.1]
GH13+GH133 (1): CPARSR23_P50770 [CAK9686084.1]
GH15 (1): CPARSR23_P16120 (fragment) [CAK9682619.1]
GH16 (6): CPARSR23_P43110 [CAK9685318.1]; CPARSR23_P34740 [CAK9684481.1]; CPARSR23_P40100 [CAK9685017.1]; CPARSR23_P32030 [CAK9684210.1]; CPARSR23_P32020 [CAK9684209.1]; CPARSR23_P15280 [CAK9682535.1]
GH17 (5): CPARSR23_P45850 [CAK9685592.1]; CPARSR23_P35490 [CAK9684556.1]; CPARSR23_P52930 [CAK9686300.1]; CPARSR23_P37770 [CAK9684784.1]; CPARSR23_P20780 [CAK9683085.1]
GH18 (6): CPARSR23_P52910 [CAK9686298.1]; CPARSR23_P52900 [CAK9686297.1]; CPARSR23_P12010 [CAK9682208.1]; CPARSR23_P00650 [CAK9681072.1]; CPARSR23_P52890 [CAK9686296.1]; CPARSR23_P24800 [CAK9683487.1]
GH20 (1): CPARSR23_P40390 [CAK9685046.1]
GH31 (1): CPARSR23_P40290 [CAK9685036.1]
GH37 (1): CPARSR23_P28530 [CAK9683860.1]
GH38 (1): CPARSR23_P51120 [CAK9686119.1]
GH47 (2): CPARSR23_P24630 [CAK9683470.1]; CPARSR23_P11400 [CAK9682147.1]
GH63 (1): CPARSR23_P52150 [CAK9686222.1]
GH65 (1): CPARSR23_P08970 [CAK9681904.1]
GH72 (2): CPARSR23_P14320 [CAK9682439.1]; CPARSR23_P36180 (fragment) [CAK9684625.1]
GH72+CBM43 (3): CPARSR23_P23930 [CAK9683400.1]; CPARSR23_P38180 [CAK9684825.1]; CPARSR23_P20620 [CAK9683069.1]
GH76 (3): CPARSR23_P43360 [CAK9685343.1]; CPARSR23_P14010 [CAK9682408.1]; CPARSR23_P13330 [CAK9682340.1]
GH81 (2): CPARSR23_P23130 [CAK9683320.1]; CPARSR23_P57270 [CAK9686734.1]
GH92 (1): CPARSR23_P05050 [CAK9681512.1]
GH114 (2): CPARSR23_P41050 (fragment) [CAK9685112.1]; CPARSR23_P41010 [CAK9685108.1]
GH125 (1): CPARSR23_P40980 [CAK9685105.1]
GH130 (1): CPARSR23_P05320 [CAK9681539.1]
GH132 (3): CPARSR23_P30850 [CAK9684092.1]; CPARSR23_P02930 [CAK9681300.1]; CPARSR23_P58070 [CAK9686814.1]
GHnc (6): CPARSR23_P22810 [CAK9683288.1]; CPARSR23_P02630 [CAK9681270.1]; CPARSR23_P14920 [CAK9682499.1]; CPARSR23_P17640 [CAK9682771.1]; CPARSR23_P45900 [CAK9685597.1]; CPARSR23_P13750 [CAK9682382.1]
GT1 (3): CPARSR23_P26090 [CAK9683616.1]; CPARSR23_P24140 (fragment) [CAK9683421.1]; CPARSR23_P46290 (fragment) [CAK9685636.1]
GT2 (6): CPARSR23_P30450 [CAK9684052.1]; CPARSR23_P29150 [CAK9683922.1]; CPARSR23_P25980 [CAK9683605.1]; CPARSR23_P47910 [CAK9685798.1]; CPARSR23_P53710 [CAK9686378.1]; CPARSR23_P26570 [CAK9683664.1]
GT3 (1): CPARSR23_P06250 [CAK9681632.1]
GT4 (3): CPARSR23_P02280 [CAK9681235.1]; CPARSR23_P56260 [CAK9686633.1]; CPARSR23_P56330 [CAK9686640.1]
GT8 (2): CPARSR23_P10060 [CAK9682013.1]; CPARSR23_P23420 [CAK9683349.1]
GT15 (7): CPARSR23_P53930 [CAK9686400.1]; CPARSR23_P03090 [CAK9681316.1]; CPARSR23_P53940 [CAK9686401.1]; CPARSR23_P03180 [CAK9681325.1]; CPARSR23_P37490 [CAK9684756.1]; CPARSR23_P21520 [CAK9683159.1]; CPARSR23_P18170 [CAK9682824.1]
GT20 (3): CPARSR23_P22970 [CAK9683304.1]; CPARSR23_P05350 [CAK9681542.1]; CPARSR23_P46190 [CAK9685626.1]
GT21 (1): CPARSR23_P35190 [CAK9684526.1]
GT22 (4): CPARSR23_P06660 [CAK9681673.1]; CPARSR23_P53420 (fragment) [CAK9686349.1]; CPARSR23_P50580 [CAK9686065.1]; CPARSR23_P11660 [CAK9682173.1]
GT24 (1): CPARSR23_P17700 [CAK9682777.1]
GT32 (3): CPARSR23_P43550 [CAK9685362.1]; CPARSR23_P57630 [CAK9686770.1]; CPARSR23_P43290 [CAK9685336.1]
GT33 (1): CPARSR23_P52250 [CAK9686232.1]
GT34 (2): CPARSR23_P20660 [CAK9683073.1]; CPARSR23_P36660 [CAK9684673.1]
GT35 (1): CPARSR23_P41850 [CAK9685192.1]
GT39 (5): CPARSR23_P38010 [CAK9684808.1]; CPARSR23_P19170 [CAK9682924.1]; CPARSR23_P47640 [CAK9685771.1]; CPARSR23_P33500 [CAK9684357.1]; CPARSR23_P50390 [CAK9686046.1]
GT48 (3): CPARSR23_P23950 [CAK9683402.1]; CPARSR23_P28800 [CAK9683887.1]; CPARSR23_P20680 [CAK9683075.1]
GT50 (1): CPARSR23_P34550 [CAK9684462.1]
GT57 (3): CPARSR23_P44180 [CAK9685425.1]; CPARSR23_P06070 (fragment) [CAK9681614.1]; CPARSR23_P06060 (fragment) [CAK9681613.1]
GT58 (1): CPARSR23_P56050 [CAK9686612.1]
GT59 (1): CPARSR23_P44040 [CAK9685411.1]
GT62 (4): CPARSR23_P55660 [CAK9686573.1]; CPARSR23_P31640 [CAK9684171.1]; CPARSR23_P31510 [CAK9684158.1]; CPARSR23_P32740 [CAK9684281.1]
GT66 (1): CPARSR23_P10420 [CAK9682049.1]
GT71 (8): CPARSR23_P04100 [CAK9681417.1]; CPARSR23_P14060 [CAK9682413.1]; CPARSR23_P01910 [CAK9681198.1]; CPARSR23_P50260 [CAK9686033.1]; CPARSR23_P15460 [CAK9682553.1]; CPARSR23_P42380 [CAK9685245.1]; CPARSR23_P19940 [CAK9683001.1]; CPARSR23_P02750 [CAK9681282.1]
GT76 (1): CPARSR23_P21270 [CAK9683134.1]
GT91 (5): CPARSR23_P56500 [CAK9686657.1]; CPARSR23_P11940 [CAK9682201.1]; CPARSR23_P56510 [CAK9686658.1]; CPARSR23_P06260 [CAK9681633.1]; CPARSR23_P16970 [CAK9682704.1]
CE4 (1): CPARSR23_P25170 [CAK9683524.1]
CE9 (1): CPARSR23_P46530 [CAK9685660.1]
AA1 (3): CPARSR23_P58580 [CAK9686865.1]; CPARSR23_P40110 [CAK9685018.1]; CPARSR23_P58590 [CAK9686866.1]
AA2 (1): CPARSR23_P17050 [CAK9682712.1]
AA6 (5): CPARSR23_P45250 [CAK9685532.1]; CPARSR23_P04130 [CAK9681420.1]; CPARSR23_P04140 [CAK9681421.1]; CPARSR23_P45240 [CAK9685531.1]; CPARSR23_P45210 [CAK9685528.1]
AAnc (2): CPARSR23_P04390 [CAK9681446.1]; CPARSR23_P04400 [CAK9681447.1]
CBM18+GH16 (1): CPARSR23_P53960 [CAK9686403.1]
CBM21 (2): CPARSR23_P41460 [CAK9685153.1]; CPARSR23_P24070 [CAK9683414.1]
CBM48 (4): CPARSR23_P01410 [CAK9681148.1]; CPARSR23_P46930 [CAK9685700.1]; CPARSR23_P31130 [CAK9684120.1]; CPARSR23_P22530 [CAK9683260.1]
CBM48+GH13 (1): CPARSR23_P55540 [CAK9686561.1]